Organism: Anthoceros agrestis
Source: MapMan bin assignment (PLAZA 5.0)

Acyl carrier protein (2):
AagrBONN_evm.TU.Sc2ySwM_344.4008, AagrBONN_evm.TU.Sc2ySwM_228.2020

Phosphopantetheinyl transferase (1):
AagrBONN_evm.TU.Sc2ySwM_340.158

Malonyl-CoA:ACP transacylase (1):
AagrBONN_evm.TU.Sc2ySwM_228.2654

Ketoacyl-ACP (1):
AagrBONN_evm.TU.Sc2ySwM_368.671

Hydroxyacyl-ACP dehydratase (2):
AagrBONN_evm.TU.Sc2ySwM_228.5883, AagrBONN_evm.TU.Sc2ySwM_228.5888

Enoyl-ACP reductase (1):
AagrBONN_evm.TU.Sc2ySwM_344.1470

MapMan bin: Lipid metabolism > fatty acid biosynthesis > mitochondrial fatty acid synthase (mtFAS) system
Identifier: 5.1.5
Parent bin: Lipid metabolism > fatty acid biosynthesis
Child terms with annotated genes: Lipid metabolism > fatty acid biosynthesis > mitochondrial fatty acid synthase (mtFAS) system > acyl carrier protein (mtACP) (2); Lipid metabolism > fatty acid biosynthesis > mitochondrial fatty acid synthase (mtFAS) system > phosphopantetheinyl transferase (mtPPT) (1); Lipid metabolism > fatty acid biosynthesis > mitochondrial fatty acid synthase (mtFAS) system > malonyl-CoA:ACP transacylase (MCAT) (1); Lipid metabolism > fatty acid biosynthesis > mitochondrial fatty acid synthase (mtFAS) system > ketoacyl-ACP synthase (mtKAS) (1); Lipid metabolism > fatty acid biosynthesis > mitochondrial fatty acid synthase (mtFAS) system > hydroxyacyl-ACP dehydratase (mtHD) (2); Lipid metabolism > fatty acid biosynthesis > mitochondrial fatty acid synthase (mtFAS) system > enoyl-ACP reductase (mtER) (1)
